A KEGG organism pathway
Organism: Yersinia pestis CO92 (biovar Orientalis) (Prokaryotes > Bacteria > Enterobacteria > Yersinia)
The steps and any description are KEGG's general ones. This genome's genes are matched to them by orthology.

Reaction sequence 1:
(1) D-Glucuronate <=> D-Fructuronate (R01482, EC 5.3.1.12). Catalysed by glucuronate isomerase: uxaC (YPO0579).
(2) D-Fructuronate <=> D-Mannonate. D-Mannonate + NAD+ <=> D-Fructuronate + NADH + H+ (R02454, EC 1.1.1.57). Catalysed by fructuronate reductase: YPO1280.
(3) D-Mannonate <=> 2-Dehydro-3-deoxy-D-gluconate. D-Mannonate <=> 2-Dehydro-3-deoxy-D-gluconate + H2O (R05606, EC 4.2.1.8). Catalysed by mannonate dehydratase: uxuA (YPO1283).
(4) 2-Dehydro-3-deoxy-D-gluconate <=> 2-Dehydro-3-deoxy-6-phospho-D-gluconate. ATP + 2-Dehydro-3-deoxy-D-gluconate <=> ADP + 2-Dehydro-3-deoxy-6-phospho-D-gluconate (R01541, EC 2.7.1.45). Catalysed by 2-dehydro-3-deoxygluconokinase: kdgK (YPO3990).
(5) 2-Dehydro-3-deoxy-6-phospho-D-gluconate <=> Pyruvate + D-Glyceraldehyde 3-phosphate. 2-Dehydro-3-deoxy-6-phospho-D-gluconate <=> D-Glyceraldehyde 3-phosphate + Pyruvate (R05605, EC 4.1.2.14). Catalysed by 2-dehydro-3-deoxyphosphogluconate aldolase / (4S)-4-hydroxy-2-oxoglutarate aldolase: eda (YPO2067).

Reaction sequence 2:
(1) D-Galacturonate <=> D-Tagaturonate (R01983, EC 5.3.1.12). Catalysed by glucuronate isomerase: uxaC.
(2) D-Tagaturonate => D-Altronate. D-Altronate + NAD+ <=> D-Tagaturonate + NADH + H+ (R02555, EC 1.1.1.58). Catalysed by tagaturonate reductase: uxaB (YPO0580).
(3) D-Altronate => 2-Dehydro-3-deoxy-D-gluconate. D-Altronate <=> 2-Dehydro-3-deoxy-D-gluconate + H2O (R01540, EC 4.2.1.7). Catalysed by altronate hydrolase: uxaA (YPO0581).
(4) 2-Dehydro-3-deoxy-D-gluconate <=> 2-Dehydro-3-deoxy-6-phospho-D-gluconate. Reaction R01541 (kdgK), as in step 4 of reaction sequence 1.
(5) 2-Dehydro-3-deoxy-6-phospho-D-gluconate <=> Pyruvate + D-Glyceraldehyde 3-phosphate. Reaction R05605 (eda), as in step 5 of reaction sequence 1.

Further reactions:
  UDP-glucose <=> UDP-glucuronate. UDP-glucose + H2O + 2 NAD+ <=> UDP-glucuronate + 2 NADH + 2 H+ (R00286, EC 1.1.1.22). Catalysed by UDPglucose 6-dehydrogenase: YPO2174.
  D-Xylulose <=> D-Xylulose 5-phosphate. ATP + D-Xylulose <=> ADP + D-Xylulose 5-phosphate (R01639, EC 2.7.1.17). Catalysed by xylulokinase: YPO1291, xylB (YPO4039).
  Pectin => Pectate. Pectin + n H2O <=> n Methanol + Pectate (R02362, EC 3.1.1.11). Catalysed by pectinesterase: YPO0424.
  D-Glucose 1-phosphate => UDP-glucose. UTP + D-Glucose 1-phosphate <=> Diphosphate + UDP-glucose (R00289, EC 2.7.7.9). Catalysed by UTP--glucose-1-phosphate uridylyltransferase: galU (YPO1539), galF (YPO1540).
  3-Dehydro-L-gulonate => 3-Dehydro-L-gulonate 6-phosphate. 3-Dehydro-L-gulonate + ATP <=> 3-Dehydro-L-gulonate 6-phosphate + ADP (R07127, EC 2.7.1.53). Catalysed by L-xylulokinase: lyx (YPO3334).
  L-Xylulose <=> L-Xylulose 5-phosphate. ATP + L-Xylulose <=> ADP + L-Xylulose 5-phosphate (R01901, EC 2.7.1.53). Catalysed by L-xylulokinase: lyx.
  L-Xylulose <=> L-Xylulose 1-phosphate. ATP + L-Xylulose <=> ADP + L-Xylulose 1-phosphate (R01902, EC 2.7.1.5). Catalysed by rhamnulokinase: b3904 (YPO0330).
  L-Xylulose 1-phosphate <=> Glycerone phosphate + Glycolaldehyde (R01785, EC 4.1.2.19). Catalysed by rhamnulose-1-phosphate aldolase: b3902 (YPO0328).
  D-Xylose <=> D-Xylulose (R01432, EC 5.3.1.5). Catalysed by xylose isomerase: xylA (YPO4038).
  D-Xylulose <=> D-Lyxose (R01898, EC 5.3.1.15). Catalysed by D-lyxose ketol-isomerase: YPO3961.
  Pectate => 4-(4-Deoxy-alpha-D-gluc-4-enuronosyl)-D-galacturonate. Pectate <=> 4-(4-Deoxy-alpha-D-gluc-4-enuronosyl)-D-galacturonate + Pectate (R02361, EC 4.2.2.2, 4.2.2.9). Catalysed by pectate lyase: pelY (YPO3994); pectate disaccharide-lyase: kdgC (YPO1723).
  4-(4-Deoxy-alpha-D-gluc-4-enuronosyl)-D-galacturonate => 5-Dehydro-4-deoxy-D-glucuronate. 4-(4-Deoxy-alpha-D-gluc-4-enuronosyl)-D-galacturonate <=> 2 5-Dehydro-4-deoxy-D-glucuronate (R04382, EC 4.2.2.6). Catalysed by oligogalacturonide lyase: ogl (YPO1713).
  5-Dehydro-4-deoxy-D-glucuronate <=> (4S)-4,6-Dihydroxy-2,5-dioxohexanoate (R04383, EC 5.3.1.17). Catalysed by 4-deoxy-L-threo-5-hexosulose-uronate ketol-isomerase: kduI (YPO1725).
  Digalacturonate => 4-Deoxy-L-threo-hex-4-enopyranuronate. Digalacturonate <=> 4-Deoxy-L-threo-hex-4-enopyranuronate + D-Galacturonate (R13198, EC 4.2.2.6). Catalysed by oligogalacturonide lyase: ogl.
  2-Dehydro-3-deoxy-D-gluconate <=> (4S)-4,6-Dihydroxy-2,5-dioxohexanoate. 2-Dehydro-3-deoxy-D-gluconate + NAD+ <=> (4S)-4,6-Dihydroxy-2,5-dioxohexanoate + NADH + H+ (R01542, EC 1.1.1.127). Catalysed by 2-dehydro-3-deoxy-D-gluconate 5-dehydrogenase: kduD2 (YPO0839), kduD1 (YPO1724).
  D-Ribulose 5-phosphate <=> D-Xylulose 5-phosphate (R01529, EC 5.1.3.1). Catalysed by ribulose-phosphate 3-epimerase: rpe (YPO0155).
  D-Ribulose <=> D-Ribulose 5-phosphate. ATP + D-Ribulose <=> ADP + D-Ribulose 5-phosphate (R01526, EC 2.7.1.16, 2.7.1.47). Catalysed by L-ribulokinase: araB (YPO2254); D-ribulokinase: YPO3637.
  L-Arabinose <=> L-Ribulose (R01761, EC 5.3.1.4). Catalysed by L-arabinose isomerase: araA (YPO2253).
  L-Ribulose <=> L-Ribulose 5-phosphate. ATP + L-Ribulose <=> ADP + L-Ribulose 5-phosphate (R02439, EC 2.7.1.16). Catalysed by L-ribulokinase: araB.
  L-Ribulose 5-phosphate <=> L-Xylulose 5-phosphate (R03244, EC 5.1.3.22). Catalysed by L-ribulose-5-phosphate 3-epimerase: sgbU (YPO3333).
  L-Ribulose 5-phosphate <=> D-Xylulose 5-phosphate (R05850, EC 5.1.3.4). Catalysed by L-ribulose-5-phosphate 4-epimerase: araD (YPO3326), araD (YPO2230).
  D-Arabitol <=> D-Xylulose. D-Arabitol + NAD+ <=> D-Xylulose + NADH + H+ (R05604, EC 1.1.1.11). Catalysed by D-arabinitol 4-dehydrogenase: dalD (YPO2325).

Compounds on the reference map, across all species:
Pyruvate; 2-Oxoglutarate; UDP-glucose; D-Glucose 1-phosphate; Glycerone phosphate; Glycerol; UDP-glucuronate; D-Xylose; D-Glucuronate; D-Ribulose 5-phosphate; 2-Dehydro-3-deoxy-D-gluconate; D-Arabinose; D-Xylulose 5-phosphate; L-Arabinose; Glycolaldehyde; D-Ribulose; D-Xylulose; L-Xylulose; D-Galacturonate; Xylitol; 2,5-Dioxopentanoate; Pectate; Ribitol; D-Lyxose; D-Xylonate; L-Ribulose; D-Mannonate; L-Arabitol; D-Tagaturonate; 3-Dehydro-L-gulonate; Pectin; CDP-ribitol; L-Gulonate; D-Altronate; D-Fructuronate; D-Ribitol 5-phosphate; L-Ribulose 5-phosphate; L-Lyxose; D-Arabitol; D-Xylonolactone; Digalacturonate; L-Glyceraldehyde; D-Xylono-1,4-lactone; beta-D-Glucuronoside; L-Xylulose 5-phosphate; 2-Dehydro-3-deoxy-D-xylonate; 5-Dehydro-4-deoxy-D-glucuronate; (4S)-4,6-Dihydroxy-2,5-dioxohexanoate; (4R,5S)-4,5,6-Trihydroxy-2,3-dioxohexanoate; D-Glucuronate 1-phosphate; L-Xylonate; L-Lyxonate; 4-(4-Deoxy-alpha-D-gluc-4-enuronosyl)-D-galacturonate; L-Xylulose 1-phosphate; 3-Dehydro-L-gulonate 6-phosphate; L-Galactonate; 2-Dehydro-3-deoxy-L-galactonate; D-Ribulose 1-phosphate; 4-Deoxy-L-threo-hex-4-enopyranuronate

The pathway described above: Pentose and glucuronate interconversions - Yersinia pestis CO92 (biovar Orientalis)
KEGG pathway ype00040
Class: Metabolism > Carbohydrate metabolism

Modules complete in this genome:
  Glucuronate degradation, glucuronate => pyruvate + glyceraldehyde-3P (M00061)
  Galacturonate degradation, bacteria, galacturonate => pyruvate + glyceraldehyde-3P (M00631)

Related pathways:
  Glycolysis / Gluconeogenesis; Citrate cycle (TCA cycle); Pentose phosphate pathway; Galactose metabolism; Ascorbate and aldarate metabolism; Starch and sucrose metabolism; Amino sugar and nucleotide sugar metabolism; Glycerolipid metabolism; Inositol phosphate metabolism; Riboflavin metabolism
